TRNA-queuosine biosynthesis in Roseivivax lentus

Class: tRNA modification. Proteins placed by automatic annotation (unreviewed entries).

Member: tRNA-guanosine(34) preQ1 transglycosylase (EC 2.4.2.29). Genes: tgt (SAMN05421759_102560, A0A1N7LBV1)
  7-aminomethyl-7-carbaguanine + guanosine(34) in tRNA = 7-aminomethyl-7-carbaguanosine(34) in tRNA + guanine [RHEA:24104]
Member: S-adenosylmethionine:tRNA ribosyltransferase-isomerase (EC 2.4.99.17). Genes: queA (SAMN05421759_106150, A0A1N7N1V8)
  7-aminomethyl-7-carbaguanosine(34) in tRNA + S-adenosyl-L-methionine = epoxyqueuosine(34) in tRNA + adenine + L-methionine + 2 H(+) [RHEA:32155]
Member: epoxyqueuosine reductase (EC 1.17.99.6). Genes: queG (SAMN05421759_101510, A0A1N7K784)
  epoxyqueuosine(34) in tRNA + AH2 = queuosine(34) in tRNA + A + H2O [RHEA:32159]
